Organism: Dianthus caryophyllus
Source: CarnationCyc enzyme list, placed on PMN pathways by enzyme name (computationally predicted pathway/genome database)

Reactions in order:
1. α-D-galactopyranose + ATP => H+ + α-D-galactose 1-phosphate + ADP (EC 2.7.1.6)
   enzyme: galactokinase, encoded by DCA46617
2. H+ + α-D-galactose 1-phosphate + UTP => UDP-α-D-galactose + diphosphate (EC 2.7.7.10, 2.7.7.64)
   enzyme: UDP-galactose pyrophosphorylase, encoded by DCA26197, DCA14400
3. UDP-α-D-galactose <=> UDP-α-D-glucose (EC 5.1.3.2)
   enzyme: UDP-glucose 4-epimerase, encoded by DCA56586, DCA46617, DCA54107, DCA16862

Genes (6): DCA46617, DCA26197, DCA14400, DCA56586, DCA54107, DCA16862

Pathway name: D-galactose detoxification

Identifier: PWY-3821
Synonyms: UDP-D-galatose biosynthesis (from D-galactose)
Pathway class: Detoxification
Linked pathways: UDP-α-D-glucose -> UDP-α-D-xylose biosynthesis -> sucrose biosynthesis I (from photosynthesis)
Evidence in the reference record: computational

Summary (from the reference record of this pathway):
Even at low concentrations, free galactose and its derivatives are toxic to plants. This has been shown to be due to the inhibition of incorporation of glucose into cellulose, which in turns results in an inhibition of elongation of growth. However the molecular basis galactose toxicity is unclear. Feeding inhibitory concentrations of external galactose to intact roots is linked to an increase in galactose-1-phosphate but a decrease of UDP-galactose. It was shown that galactose-1-phosphate can act as a competitive inhibitor of UTP:glucose-1-phosphate uridyl transferase thereby inhibiting the formation of UDP-glucose, a precursor of cellulose biosynthesis (note that it was subsequently argued that the concentration of galactose-1-phosphate used in the experiment is unlikely to be physiological [PMID 9225860]. Other studies using galactose-resistant cell lines offered UDP-galactose as the main toxic metabolite (resistant lines were characterized by increased levels of UDP-galactose-4-epimerase). Irrespective of the exact mode of toxicity, plants must exercise a tight control over the levels of free galactose and its phosphorylated derivatives. Although galactose degradation is often understood to occur via the transfer of the UDP moiety of UDP-glucose to galactose-1-phosphate to form UDP-galactose (Leloir pathway, see galactose degradation I (Leloir pathway)), the degradation of galactose has also been shown in plants to occur via the conversion of galactose-1-phosphate to UDP-galactose by an uridyltransferase using UTP as uridine diphosphate source. The uridylation of galactose-1-phosphate is followed by the epimerization of UDP-galactose into UDP-glucose which is thought to play a central role as 'branch point' metabolite (formation of glucose-1-phosphate for energy needs, synthesis of transportable sucrose, or cell-wall synthesis in developing seedlings).
